A KEGG organism pathway
Organism: Leptopilina boulardi (Eukaryotes > Animals > Insects > Hymenoptera)
Genes are placed on KEGG's reference pathway by orthology. The organism may not use every step.
Only part of this genome's gene assignments is listed here.

[Reaction sequence 1]
Step 1: Starch => D-Glucose 1-phosphate. Starch + Orthophosphate <=> Amylose + D-Glucose 1-phosphate (R02111, EC 2.4.1.1). Catalysed by glycogen phosphorylase: Glyp (127281695); glycogen debranching enzyme: 127282344.
Step 2: D-Glucose 1-phosphate <=> D-Glucose 6-phosphate (R08639, EC 5.4.2.2). Catalysed by phosphoglucomutase: Pgm1 (127289875).

[Reaction sequence 2 (genes listed for only part of it)]
Step 1: D-Glucose 1-phosphate => UDP-glucose. UTP + D-Glucose 1-phosphate <=> Diphosphate + UDP-glucose (R00289, EC 2.7.7.9). Catalysed by UTP--glucose-1-phosphate uridylyltransferase: UGP (127279892).
Step 2: UDP-glucose => Amylose. UDP-glucose + Amylose <=> UDP + Amylose (R00292, EC 2.4.1.11). Catalysed by glycogen synthase: GlyS (127288631).
Step 3: From the substrate of step 1: D-Glucose 1-phosphate => ADP-glucose. Reaction R00948.
Step 4: ADP-glucose => Amylose. Reaction R02421.
Step 5: Amylose <=> Starch (R02110, EC 2.4.1.18). Catalysed by 1,4-alpha-glucan branching enzyme: AGBE (127288145).

[Further reactions]
- D-Glucose => D-Glucose 6-phosphate. ATP + D-Glucose <=> ADP + D-Glucose 6-phosphate (R00299, EC 2.7.1.1). Catalysed by hexokinase: 127286325.
- D-Glucose 6-phosphate <=> D-Fructose 6-phosphate (R00771, EC 5.3.1.9). Catalysed by glucose-6-phosphate isomerase: Pgi (127283978).
- UDP-glucose + D-Glucose 6-phosphate => alpha,alpha'-Trehalose 6-phosphate. UDP-glucose + alpha-D-Glucose 6-phosphate <=> UDP + alpha,alpha'-Trehalose 6-phosphate (R02737, EC 2.4.1.15). Catalysed by trehalose 6-phosphate synthase/phosphatase: Tps1 (127290390).
- alpha,alpha'-Trehalose 6-phosphate => alpha,alpha-Trehalose. alpha,alpha'-Trehalose 6-phosphate + H2O <=> alpha,alpha-Trehalose + Orthophosphate (R02778, EC 3.1.3.12). Catalysed by trehalose 6-phosphate synthase/phosphatase: Tps1.
- Cellulose => Cellodextrin. Cellulose + H2O <=> Cellulose + Cellodextrin (R11307, EC 3.2.1.4). Catalysed by endoglucanase: 127280548.
- Cellodextrin <=> Cellobiose (R11308, EC 3.2.1.4). Catalysed by endoglucanase: 127280548.
- Starch => D-Glucose. Starch + H2O <=> D-Glucose + Starch (R01790, EC 3.2.1.3). Catalysed by maltase-glucoamylase: 127286035.
- Starch <=> Dextrin + Maltose (R02112, EC 3.2.1.1). Catalysed by alpha-amylase: 127276576.
- Maltose => D-Glucose. Maltose + H2O <=> 2 D-Glucose (R00028, EC 3.2.1.20). Catalysed by alpha-glucosidase: 127281363; maltase-glucoamylase: 127286035.
- Dextrin => D-Glucose. Dextrin + H2O <=> D-Glucose + Dextrin (R01791, EC 3.2.1.3). Catalysed by maltase-glucoamylase: 127286035.
- Maltodextrin => Maltose. Maltodextrin + H2O <=> Maltose (R11262, EC 3.2.1.1). Catalysed by alpha-amylase: 127276576.
- Sucrose => D-Glucose + D-Fructose. Sucrose + H2O <=> D-Fructose + D-Glucose (R00801, EC 3.2.1.20). Catalysed by alpha-glucosidase: 127281363; maltase-glucoamylase: 127286035.
- D-Fructose => D-Fructose 6-phosphate. ATP + D-Fructose <=> ADP + D-Fructose 6-phosphate (R00760, EC 2.7.1.1). Catalysed by hexokinase: 127286325.

[Other genes on the map]
- Pgm2a (127277728): phosphoglucomutase / phosphopentomutase [K15779; EC 5.4.2.2, 5.4.2.7]

This pathway is Starch and sucrose metabolism - Leptopilina boulardi.
KEGG pathway lbd00500
Class: Metabolism > Carbohydrate metabolism

[Modules complete in this genome]
- Glycogen degradation, glycogen => glucose-6P (M00855)
